Pathway: Histidine metabolism - Nocardioides euryhalodurans
KEGG pathway noy00340
Organism: Nocardioides euryhalodurans (Prokaryotes > Bacteria > Actinomycetota > Nocardioides)
The steps and any description are KEGG's general ones. This genome's genes are matched to them by orthology.
Class: Metabolism > Amino acid metabolism

Histidine biosynthesis, PRPP => histidine (module M00026, complete in this genome):
(1) 5-Phospho-alpha-D-ribose 1-diphosphate <=> 1-(5-Phospho-D-ribosyl)-ATP. 1-(5-Phospho-D-ribosyl)-ATP + Diphosphate <=> ATP + 5-Phospho-alpha-D-ribose 1-diphosphate (R01071, EC 2.4.2.17). Catalysed by ATP phosphoribosyltransferase: EXE57_02840.
(2) 1-(5-Phospho-D-ribosyl)-ATP => Phosphoribosyl-AMP. 1-(5-Phospho-D-ribosyl)-ATP + H2O <=> Phosphoribosyl-AMP + Diphosphate (R04035, EC 3.6.1.31). Catalysed by phosphoribosyl-ATP pyrophosphohydrolase: EXE57_02845.
(3) Phosphoribosyl-AMP => 5-(5-Phospho-D-ribosylaminoformimino)-1-(5-phosphoribosyl)-imidazole-4-carboxamide. Phosphoribosyl-AMP + H2O <=> 5-(5-Phospho-D-ribosylaminoformimino)-1-(5-phosphoribosyl)-imidazole-4-carboxamide (R04037, EC 3.5.4.19). Catalysed by phosphoribosyl-AMP cyclohydrolase: hisI (EXE57_00285).
(4) 5-(5-Phospho-D-ribosylaminoformimino)-1-(5-phosphoribosyl)-imidazole-4-carboxamide <=> N-(5'-Phospho-D-1'-ribulosylformimino)-5-amino-1-(5''-phospho-D-ribosyl)-4-imidazolecarboxamide (R04640, EC 5.3.1.16). Catalysed by phosphoribosyl isomerase A: priA (EXE57_00245).
(5) N-(5'-Phospho-D-1'-ribulosylformimino)-5-amino-1-(5''-phospho-D-ribosyl)-4-imidazolecarboxamide => D-erythro-1-(Imidazol-4-yl)glycerol 3-phosphate. N-(5'-Phospho-D-1'-ribulosylformimino)-5-amino-1-(5''-phospho-D-ribosyl)-4-imidazolecarboxamide + L-Glutamine <=> D-erythro-1-(Imidazol-4-yl)glycerol 3-phosphate + 1-(5'-Phosphoribosyl)-5-amino-4-imidazolecarboxamide + L-Glutamate (R04558, EC 4.3.2.10). Catalysed by imidazole glycerol-phosphate synthase subunit HisF: hisF (EXE57_00250); imidazole glycerol-phosphate synthase subunit HisH: hisH (EXE57_00240).
(6) D-erythro-1-(Imidazol-4-yl)glycerol 3-phosphate => 3-(Imidazol-4-yl)-2-oxopropyl phosphate. D-erythro-1-(Imidazol-4-yl)glycerol 3-phosphate <=> 3-(Imidazol-4-yl)-2-oxopropyl phosphate + H2O (R03457, EC 4.2.1.19). Catalysed by imidazoleglycerol-phosphate dehydratase: hisB (EXE57_00235).
(7) 3-(Imidazol-4-yl)-2-oxopropyl phosphate <=> L-Histidinol phosphate. L-Histidinol phosphate + 2-Oxoglutarate <=> 3-(Imidazol-4-yl)-2-oxopropyl phosphate + L-Glutamate (R03243, EC 2.6.1.9). Catalysed by histidinol-phosphate aminotransferase: EXE57_00230, hisC (EXE57_13010).
(8) L-Histidinol phosphate => L-Histidinol. L-Histidinol phosphate + H2O <=> L-Histidinol + Orthophosphate (R03013, EC 3.1.3.15). Catalysed by histidinol-phosphatase: EXE57_05425.
(9) L-Histidinol => L-Histidinal. L-Histidinol + NAD+ <=> L-Histidinal + NADH + H+ (R03012, EC 1.1.1.23). Catalysed by histidinol dehydrogenase: hisD (EXE57_00225).
(10) L-Histidinal => L-Histidine. L-Histidinal + H2O + NAD+ <=> L-Histidine + NADH + H+ (R01163, EC 1.1.1.23). Catalysed by histidinol dehydrogenase: hisD.

Histidine degradation, histidine => N-formiminoglutamate => glutamate (module M00045, partly present):
(1) L-Histidine => Urocanate. L-Histidine <=> Urocanate + Ammonia (R01168, EC 4.3.1.3). Catalysed by histidine ammonia-lyase: hutH (EXE57_13515).
(2) Urocanate => 4-Imidazolone-5-propanoate. 4-Imidazolone-5-propanoate <=> Urocanate + H2O (R02914, EC 4.2.1.49). Catalysed by urocanate hydratase: hutU (EXE57_13520).
(3) 4-Imidazolone-5-propanoate => N-Formimino-L-glutamate. 4-Imidazolone-5-propanoate + H2O <=> N-Formimino-L-glutamate (R02288, EC 3.5.2.7). Catalysed by imidazolonepropionase: EXE57_13580.
(4) N-Formimino-L-glutamate => N-Formyl-L-glutamate. Reaction R02286. No gene is listed for this step.
(5) N-Formyl-L-glutamate => L-Glutamate. Reaction R00525. No gene is listed for this step.

Further reactions:
  Imidazole-4-acetaldehyde => Imidazole-4-acetate. Imidazole-4-acetaldehyde + NAD+ + H2O <=> Imidazole-4-acetate + NADH + H+ (R04065, EC 1.2.1.3). Catalysed by aldehyde dehydrogenase (NAD+): EXE57_07055.
  N-Methylhistamine => Methylimidazole acetaldehyde. N-Methylhistamine + H2O + Oxygen <=> Methylimidazole acetaldehyde + Ammonia + Hydrogen peroxide (R04674, EC 1.4.3.4). Catalysed by monoamine oxidase: EXE57_03880.

Modules complete in this genome:
  Histidine biosynthesis, PRPP => histidine (M00026)
